Aromatic Compounds Degradation, B Ketoadipate pathway in Erythrobacter luteus KA37
Subsystem of EMBL GEMs Erythrobacter luteus KA37, a genome-scale metabolic model of Erythrobacter luteus KA37. It holds 9 reactions and 4 genes.
The model file names no subsystems; reactions are grouped by the subsystem or pathway that their identifiers have in BiGG, VMH, KEGG or MetaCyc, so a group may be only a fragment of its pathway.

1. 4 hydroxybenzoate NADPHoxygen oxidoreductase  3 hydroxylating, EC 1.14.13.33
   4-Hydroxybenzoate + H+ + NADPH + O2 => H2O + NADP+ + 3,4-Dihydroxybenzoate  (cytosol)
   Genes: WP_047003323.1

2. Feruloyl coenzyme A synthetase  AMP forming, EC 6.2.1.12
   ATP + CoA + 3,4-Dihydroxy-trans-cinnamate => AMP + Diphosphate + Caffeoyl-CoA  (cytosol)

3. Enoyl CoA hydratasealdolase
   H2O + Caffeoyl-CoA => Acetyl-CoA + 3,4-dihydroxybenzaldehyde  (cytosol)
   Genes: WP_047002381.1

4. VNDH 3
   H2O + NAD+ + 3,4-dihydroxybenzaldehyde => 2 H+ + NADH + 3,4-Dihydroxybenzoate  (cytosol)
   Genes: WP_047004255.1

5. Coniferyl alcohol dehydrogenase
   NAD+ + Coniferol => H+ + NADH + Coniferyl aldehyde  (cytosol)

6. Coniferyl aldehyde dehydrogenase, EC 1.2.1.68
   H2O + NAD+ + Coniferyl aldehyde => 2 H+ + NADH + Ferulate  (cytosol)
   Genes: WP_047002837.1

7. Feruloyl coenzyme A synthetase  AMP forming, EC 6.2.1.34
   ATP + CoA + Ferulate => AMP + Diphosphate + Feruloyl-CoA  (cytosol)

8. Enoyl coa hydratasealdolase, EC 4.1.2.41
   H2O + Feruloyl-CoA => Acetyl-CoA + Vanillin  (cytosol)
   Genes: WP_047002381.1

9. VanillinNAD oxidoreductase, EC 1.2.1.67
   H2O + NAD+ + Vanillin => 2 H+ + NADH + Vanillate  (cytosol)
   Genes: WP_047004255.1

Genes: WP_047003323.1, WP_047002381.1, WP_047002837.1, WP_047004255.1